EMBL GEMs Streptosporangium roseum DSM 43021: Threonine and Lysine Metabolism
Organism: Streptosporangium roseum DSM 43021
13 reactions and 25 genes.
The model file names no subsystems; reactions are grouped by the subsystem or pathway that their identifiers have in BiGG, VMH, KEGG or MetaCyc, so a group may be only a fragment of its pathway.

reaction | equation | compartment | EC | gene rule | PMID
ASPK: Aspartate kinase | L-Aspartate + ATP <=> 4-Phospho-L-aspartate + ADP | cytosol | 2.7.2.4 | WP_012895655.1 | -
ASAD: Aspartate-semialdehyde dehydrogenase | L-Aspartate 4-semialdehyde + NADP+ + Phosphate <=> 4-Phospho-L-aspartate + H+ + NADPH | cytosol | 1.2.1.11 | WP_012895654.1 | -
ATHRDHr: L-allo-threonine dehydrogenase | L-Allo-threonine + NADP+ <=> L-2-Amino-3-oxobutanoate + H+ + NADPH | cytosol | 1.1.1.381 | WP_012887705.1 or WP_012895072.1 | -
HSDy: Homoserine dehydrogenase (NADPH) | L-Homoserine + NADP+ <=> L-Aspartate 4-semialdehyde + H+ + NADPH | cytosol | 1.1.1.3 | WP_012888374.1 | -
DHDPS: Dihydrodipicolinate synthase | L-Aspartate 4-semialdehyde + Pyruvate => 2,3-Dihydrodipicolinate + H+ + 2 H2O | cytosol | - | WP_012888896.1 or WP_012889196.1 or WP_012892708.1 or WP_012893934.1 | -
DHDPRy: Dihydrodipicolinate reductase (NADPH) | 2,3-Dihydrodipicolinate + H+ + NADPH => NADP+ + 2,3,4,5-Tetrahydrodipicolinate | cytosol | 1.3.1.26 | WP_012888863.1 or WP_012894643.1 | -
THDPS: Tetrahydrodipicolinate succinylase | H2O + Succinyl-CoA + 2,3,4,5-Tetrahydrodipicolinate => CoA + N-Succinyl-2-L-amino-6-oxoheptanedioate | cytosol | 2.3.1.117 | WP_012894804.1 or WP_043653191.1 | -
SDPTA: Succinyldiaminopimelate transaminase | 2-Oxoglutarate + N-Succinyl-LL-2,6-diaminoheptanedioate <=> L-Glutamate + N-Succinyl-2-L-amino-6-oxoheptanedioate | cytosol | 2.6.1.17 | WP_012894807.1 or WP_081453265.1 | -
HSK: Homoserine kinase | ATP + L-Homoserine => ADP + H+ + O-Phospho-L-homoserine | cytosol | 2.7.1.39 | WP_012888386.1 | -
THRS: Threonine synthase | H2O + O-Phospho-L-homoserine => Phosphate + L-Threonine | cytosol | 4.2.3.1 | WP_012888385.1 or WP_012895272.1 | -
SDPDS: Succinyl-diaminopimelate desuccinylase | H2O + N-Succinyl-LL-2,6-diaminoheptanedioate => LL-2,6-Diaminoheptanedioate + Succinate | cytosol | 3.5.1.18 | WP_012889223.1 or WP_012889850.1 or WP_012894802.1 | -
DAPE: Diaminopimelate epimerase | LL-2,6-Diaminoheptanedioate <=> Meso-2,6-Diaminoheptanedioate | cytosol | 5.1.1.7 | WP_012888962.1 | -
DAPDC: Diaminopimelate decarboxylase | Meso-2,6-Diaminoheptanedioate + H+ => CO2 + L-Lysine | cytosol | 4.1.1.20 | WP_012888373.1 or WP_012890418.1 or WP_012894742.1 | -

Genes: WP_012895654.1, WP_012895655.1, WP_012887705.1, WP_012895072.1, WP_012888373.1, WP_012890418.1, WP_012894742.1, WP_012888962.1, WP_012888863.1, WP_012894643.1, WP_012888896.1, WP_012889196.1, WP_012892708.1, WP_012893934.1, WP_012888374.1, WP_012888386.1, WP_012889223.1, WP_012889850.1, WP_012894802.1, WP_012894807.1, WP_081453265.1, WP_012894804.1, WP_043653191.1, WP_012888385.1, WP_012895272.1